Fatty acid biosynthesis in Rugamonas fusca

Class: Lipid metabolism. Proteins placed by automatic annotation (unreviewed entries).

Member: enoyl-[acyl-carrier-protein] reductase (NADH) (EC 1.3.1.9). Genes: fabI (H3H36_03935, A0A7W2EEJ3), fabI (H3H36_06865, A0A7W2EFW1)
  a 2,3-saturated acyl-[ACP] + NAD(+) = a (2E)-enoyl-[ACP] + NADH + H(+) [RHEA:10240]
Member: beta-ketoacyl-[acyl-carrier-protein] synthase III (EC 2.3.1.180). Genes: fabH (H3H36_23705, A0A7W2I9A9)
  malonyl-[ACP] + acetyl-CoA + H(+) = 3-oxobutanoyl-[ACP] + CO2 + CoA [RHEA:12080]
Member: 3-oxoacyl-[acyl-carrier-protein] reductase (EC 1.1.1.100). Genes: fabG (H3H36_23695, A0A7W2I9H4)
  a (3R)-hydroxyacyl-[ACP] + NADP(+) = a 3-oxoacyl-[ACP] + NADPH + H(+) [RHEA:17397]
Member: beta-ketoacyl-[acyl-carrier-protein] synthase I (EC 2.3.1.41); beta-ketoacyl-[acyl-carrier-protein] synthase II (EC 2.3.1.179). Genes: fabF (H3H36_23685, A0A7W2EM06)
  a fatty acyl-[ACP] + malonyl-[ACP] + H(+) = a 3-oxoacyl-[ACP] + holo-[ACP] + CO2 [RHEA:22836]
  (9Z)-hexadecenoyl-[ACP] + malonyl-[ACP] + H(+) = 3-oxo-(11Z)-octadecenoyl-[ACP] + holo-[ACP] + CO2 [RHEA:55040]
Other members. Genes: H3H36_19940 (A0A7W2EKT3), acpP (H3H36_23690, A0A7W2I947)
